(R)-pantothenate biosynthesis in Azospirillum lipoferum 4B

Class: Cofactor biosynthesis. Proteins placed by automatic annotation (unreviewed entries).

Sub-pathway: (R)-pantoate from 3-methyl-2-oxobutanoate
Step 1 of 2: 3-methyl-2-oxobutanoate hydroxymethyltransferase (EC 2.1.2.11). Genes: panB (AZOLI_1886, G7Z826)
  (6R)-5,10-methylene-5,6,7,8-tetrahydrofolate + 3-methyl-2-oxobutanoate + H2O = 2-dehydropantoate + (6S)-5,6,7,8-tetrahydrofolate [RHEA:11824]
Step 2 of 2: 2-dehydropantoate 2-reductase (EC 1.1.1.169). Genes: panE (AZOLI_p10301, G7ZA91), AZOLI_p30402 (G7ZFD9)
  (R)-pantoate + NADP(+) = 2-dehydropantoate + NADPH + H(+) [RHEA:16233]

Sub-pathway: (R)-pantothenate from (R)-pantoate and beta-alanine
Step 1 of 1: pantoate--beta-alanine ligase (AMP-forming) (EC 6.3.2.1). Genes: panC (AZOLI_p10480, G7ZAG1)
  (R)-pantoate + beta-alanine + ATP = (R)-pantothenate + AMP + diphosphate + H(+) [RHEA:10912]
